Cytoskeleton organisation > microtubular network > Kinesin microtubule-based motor protein activities
Hordeum vulgare, MapMan bin assignment (PLAZA 5.0)

Identifier: 20.1.3
Parent bin: Cytoskeleton organisation > microtubular network
Child terms with annotated genes: Cytoskeleton organisation > microtubular network > Kinesin microtubule-based motor protein activities > motor protein (Kinesin-1) (1); Cytoskeleton organisation > microtubular network > Kinesin microtubule-based motor protein activities > motor protein (Kinesin-12) (7); Cytoskeleton organisation > microtubular network > Kinesin microtubule-based motor protein activities > motor protein (Kinesin-13) (3); Cytoskeleton organisation > microtubular network > Kinesin microtubule-based motor protein activities > motor protein (Kinesin-14) (15); Cytoskeleton organisation > microtubular network > Kinesin microtubule-based motor protein activities > motor protein (Kinesin-U) (2); Cytoskeleton organisation > microtubular network > Kinesin microtubule-based motor protein activities > motor protein (Kinesin-4) (2); Cytoskeleton organisation > microtubular network > Kinesin microtubule-based motor protein activities > motor protein (Kinesin-5) (4); Cytoskeleton organisation > microtubular network > Kinesin microtubule-based motor protein activities > motor protein (Kinesin-6) (1); Cytoskeleton organisation > microtubular network > Kinesin microtubule-based motor protein activities > motor protein (Kinesin-7) (18); Cytoskeleton organisation > microtubular network > Kinesin microtubule-based motor protein activities > motor protein (Kinesin-8) (2); Cytoskeleton organisation > microtubular network > Kinesin microtubule-based motor protein activities > motor protein (Kinesin-10) (3)

Cytoskeleton organisation > microtubular network > Kinesin microtubule-based motor protein activities > motor protein (Kinesin-1) (1):
Horvu_MOREX_7H01G430600

Cytoskeleton organisation > microtubular network > Kinesin microtubule-based motor protein activities > motor protein (Kinesin-12) (7):
- Horvu_MOREX_6H01G575400
- Horvu_MOREX_2H01G403000
- Horvu_MOREX_5H01G105200
- Horvu_MOREX_5H01G048100
- Horvu_MOREX_2H01G178900
- Horvu_MOREX_5H01G111000
- Horvu_MOREX_5H01G566300

Cytoskeleton organisation > microtubular network > Kinesin microtubule-based motor protein activities > motor protein (Kinesin-13) (3):
Horvu_MOREX_3H01G266600, Horvu_MOREX_1H01G145200, Horvu_MOREX_3H01G330200

Cytoskeleton organisation > microtubular network > Kinesin microtubule-based motor protein activities > motor protein (Kinesin-14) (15):
Horvu_MOREX_1H01G393000 Horvu_MOREX_1H01G487700 Horvu_MOREX_2H01G480000 Horvu_MOREX_2H01G488300 Horvu_MOREX_2H01G667000 Horvu_MOREX_2H01G673500 Horvu_MOREX_3H01G216600 Horvu_MOREX_3H01G236600 Horvu_MOREX_4H01G205900 Horvu_MOREX_4H01G298100 Horvu_MOREX_4H01G536700 Horvu_MOREX_5H01G042200 Horvu_MOREX_7H01G200400 Horvu_MOREX_7H01G516400 Horvu_MOREX_Un01G007300

Cytoskeleton organisation > microtubular network > Kinesin microtubule-based motor protein activities > motor protein (Kinesin-U) (2):
- Horvu_MOREX_4H01G415300
- Horvu_MOREX_7H01G078800

Cytoskeleton organisation > microtubular network > Kinesin microtubule-based motor protein activities > motor protein (Kinesin-4) (2):
Horvu_MOREX_5H01G277300, Horvu_MOREX_2H01G267900

Cytoskeleton organisation > microtubular network > Kinesin microtubule-based motor protein activities > motor protein (Kinesin-5) (4):
Horvu_MOREX_1H01G068900, Horvu_MOREX_4H01G322000, Horvu_MOREX_5H01G269900, Horvu_MOREX_7H01G358300

Cytoskeleton organisation > microtubular network > Kinesin microtubule-based motor protein activities > motor protein (Kinesin-6) (1):
- Horvu_MOREX_6H01G010100

Cytoskeleton organisation > microtubular network > Kinesin microtubule-based motor protein activities > motor protein (Kinesin-7) (18):
Horvu_MOREX_4H01G057400 Horvu_MOREX_6H01G506900 Horvu_MOREX_1H01G337200 Horvu_MOREX_5H01G478500 Horvu_MOREX_2H01G426800 Horvu_MOREX_3H01G538800 Horvu_MOREX_2H01G454800 Horvu_MOREX_1H01G297100 Horvu_MOREX_2H01G562500 Horvu_MOREX_5H01G574700 Horvu_MOREX_6H01G223400 Horvu_MOREX_5H01G373200 Horvu_MOREX_2H01G144500 Horvu_MOREX_7H01G346400 Horvu_MOREX_7H01G190900 Horvu_MOREX_6H01G121200 Horvu_MOREX_4H01G228200 Horvu_MOREX_6H01G362300

Cytoskeleton organisation > microtubular network > Kinesin microtubule-based motor protein activities > motor protein (Kinesin-8) (2):
- Horvu_MOREX_3H01G311700
- Horvu_MOREX_5H01G588900

Cytoskeleton organisation > microtubular network > Kinesin microtubule-based motor protein activities > motor protein (Kinesin-10) (3):
Horvu_MOREX_1H01G464100, Horvu_MOREX_6H01G564900, Horvu_MOREX_7H01G001700
